Organism: Fragaria vesca subsp. Vesca
Source: Fvesca_vescaCyc enzyme list, placed on PMN pathways by enzyme name (computationally predicted pathway/genome database)

Steps:
1. 5,6,7,8-tetrahydrobiopterin + L-tyrosine + dioxygen => L-dopa + 4a-hydroxy-L-erythro-5,6,7,8-tetrahydrobiopterin (EC 1.14.16.2)
   no enzyme is linked to this step in the database
2. L-dopa + 2-oxoglutarate <=> 3-(3,4-dihydroxyphenyl)pyruvate + L-glutamate (EC 2.6.1.49)
   no enzyme is linked to this step in the database
3. 3-(3,4-dihydroxyphenyl)pyruvate + NAD(P)H + H+ => (R)-3-(3,4-dihydroxyphenyl)lactate + NAD(P)+ (EC 1.1.1.237)
   enzyme: hydroxyphenyllactate dehydrogenase, encoded by FvH4_6g31711, FvH4_6g31720, FvH4_6g31721
4. (R)-3-(3,4-dihydroxyphenyl)lactate + (E)-caffeoyl-CoA => rosmarinate + coenzyme A (EC 2.3.1.140)
   no enzyme is linked to this step in the database

Genes (3): FvH4_6g31711, FvH4_6g31720, FvH4_6g31721

The pathway described above is: rosmarinic acid biosynthesis II

Identifier: PWY-5049
Pathway class: Rosmarinate Biosynthesis
Part of: superpathway of rosmarinic acid biosynthesis
Evidence in the reference record: computational

Summary (from the reference record of this pathway):
General background: Rosmarinic acid (RA) is an ester of caffeic acid and 3,4-dihydrophenyllactic acid and is widely spread in species of the Lamiaceae and Boraginaceae [PMID 12482446] but also occurs in lower plants such as ferns and hornworts [PMID 12721853]. RA biosynthesis has been first investigated in Mentha arvense and Mentha piperita [PMID 5484678] confirming the involvement of two parallel pathways for the making of rosmarinic acid. The metabolic origin for the formation of the two crucial compounds coumaroyl-CoA and 4-hydroxyphenyllactate was identified as L-phenylalanine and L-tyrosine, respectively. Further research led to the clarification of the biosynthetic route in Coleus blumei (syn. Solenostemon scutellarioides) [PMID 12482446]. About the pathway: The most experimental support for the RA biosynthesis has been obtained from species of the Lamiaceae family (Coleus blumei, Anchusa officinalis) elucidating the detailed enzymatic steps resulting in the formation of RA (rosmarinic acid biosynthesis I). However, several enzymes of this pathway possess the ability to convert different substrates with comparable efficiency indicating that the production of rosmarinic acid may also be accomplished via a pathway variant (this pathway). Two crucial steps in the RA biosynthetic route comprise the reduction of 4-hydroxyphenylpyruvate to 4-hydroxyphenyllactate (hydroxyphenylpyruvate reductase - [PMID 15284489]) and the subsequent connection of this RA intermediate with coumaroyl-CoA in a transesterification reaction catalyzed by rosmarinic acid synthase. In addition to their usual monohydroxylated substrates both enzymes convert readily the corresponding dihydroxylated substrates to 3,4-dihydroxyphenyllactic acid (DHPL) [PMID 15284489]and rosmarinic acid, respectively. The enzyme catalyzing the entry step into this potential pathway is tyrosine hydroxylase (EC 1.14.16.2) and has been purified from Portulaca grandiflora. The formation of L-3,4-dihydroxyphenylalanine (DOPA) can also be accomplished by the action of polyphenol oxidases (EC 1.10.3.1) (e.g. [PMID 7948897]). The following reaction (transamination to 3,4-dihydroxypyruvate) has been found to be occurring in animals and bacteria but remains to be validated for plants. It is not known precisely at what stage in the rosmarinic acid biosynthesis the two hydroxygroups in the 3- and 3'-position of the phenolic rings are introduced. At present the depicted pathway can not be ruled out but it is more likely that the major biogenesis of RA proceeds via the pathway described in rosmarinic acid biosynthesis I.
